Siroheme biosynthesis in Pseudorhodobacter turbinis

Class: Porphyrin-containing compound metabolism. Proteins placed by automatic annotation (unreviewed entries).

Other members. Genes: cobA (EOK75_11575, A0A4P8EHQ7), cobA (EOK75_19065, A0A4V1E1D8), cobA (EOK75_19630, A0A4V1E1E6)
